One subsystem of AGORA2 Gordonibacter pamelaeae ERR2221155, a genome-scale metabolic model of Gordonibacter pamelaeae ERR2221155, version 2.01: 10 reactions and 11 genes.
Reactions are grouped by the subsystem they have in other AGORA2 strains.

- D-Erythrose 4-phosphate + Water + Phosphoenolpyruvate -> 2-Dehydro-3-deoxy-D-arabino-heptonate 7-phosphate + hydrogenphosphate in the cytoplasm. 3-deoxy-D-arabino-heptulosonate 7-phosphate synthetase (EC 4.1.2.15), encoded by ERR2221155.contigs.RAST.CDS.2849 and unknown genes.
- 2-Dehydro-3-deoxy-D-arabino-heptonate 7-phosphate -> 3-Dehydroquinate + hydrogenphosphate in the cytoplasm. 3-dehydroquinate synthase (EC 4.2.3.4), encoded by ERR2221155.contigs.RAST.CDS.3330.
- 3-Dehydroquinate -> 3-Dehydroshikimate + Water in the cytoplasm. 3-dehydroquinate dehydratase, irreversible (EC 4.2.1.10), encoded by ERR2221155.contigs.RAST.CDS.3329.
- 3-Dehydroshikimate + proton + Nicotinamide adenine dinucleotide phosphate - reduced <-> Nicotinamide adenine dinucleotide phosphate + Shikimate in the cytoplasm. shikimate dehydrogenase (EC 1.1.1.25), encoded by ERR2221155.contigs.RAST.CDS.3333.
- ATP + Shikimate -> ADP + proton + Shikimate 5-phosphate in the cytoplasm. shikimate kinase (EC 2.7.1.71), encoded by ERR2221155.contigs.RAST.CDS.1793 or ERR2221155.contigs.RAST.CDS.3331.
- Phosphoenolpyruvate + Shikimate 5-phosphate <-> 5-O-(1-Carboxyvinyl)-3-phosphoshikimate + hydrogenphosphate in the cytoplasm. 3-phosphoshikimate 1-carboxyvinyltransferase (EC 2.5.1.19), encoded by ERR2221155.contigs.RAST.CDS.36.
- 5-O-(1-Carboxyvinyl)-3-phosphoshikimate -> chorismate + hydrogenphosphate in the cytoplasm. chorismate synthase (EC 4.2.3.5), encoded by ERR2221155.contigs.RAST.CDS.3332.
- L-Arogenate + Oxaloacetate <-> L-aspartate + Prephenate in the cytoplasm. L-arogenate:2-oxoglutarate aminotransferase (EC 2.6.1.57), encoded by ERR2221155.contigs.RAST.CDS.3100.
- proton + Prephenate -> Carbon dioxide + Water + keto-phenylpyruvate in the cytoplasm. prephenate dehydratase (EC 4.2.1.51), encoded by ERR2221155.contigs.RAST.CDS.1604.
- 2-Oxoglutarate + L-phenylalanine <-> L-glutamate + keto-phenylpyruvate in the cytoplasm. Phenylalanine Transaminase (EC 2.6.1.1, 2.6.1.42, 2.6.1.5, 2.6.1.57, 2.6.1.58, 2.6.1.9), encoded by ERR2221155.contigs.RAST.CDS.3100 or (unknown gene and ERR2221155.contigs.RAST.CDS.512).

Subsystem: Phenylalanine metabolism